Organism: Aegilops tauschii
Source: PlantRegMap
Method: promoter scan with the factor's binding motif, no further support

Genes with the motif in their promoter (521):
F775_13850, F775_01093, F775_29428, F775_25570, F775_25341, F775_21454, F775_00750, F775_29904, F775_02318, F775_05087, F775_13411, F775_03347, F775_20244, F775_10454, F775_31195, F775_30469, F775_43260, F775_10239, F775_17183, F775_23828, F775_30924, F775_03436, F775_26806, F775_14635, EPlATAG00000002667,
F775_24595, F775_12630, F775_26076, F775_12781, F775_04000, F775_32872, F775_08619, F775_09605, EPlATAG00000002409, F775_01523, F775_26795, F775_12286, EPlATAG00000000524, F775_24148, F775_33144, F775_32085, F775_26584, F775_09937, F775_43765, EPlATAG00000000344, F775_23232, F775_32208, F775_26852, F775_00543, EPlATAG00000001151,
F775_24511, F775_09828, F775_28502, F775_19961, EPlATAG00000010061, F775_06055, F775_52268, F775_25259, F775_15059, F775_43601, F775_26207, F775_06520, F775_17284, F775_28069, F775_05805, F775_18555, F775_42481, EPlATAG00000002848, F775_02285, F775_24846, F775_20340, F775_23540, F775_42506, EPlATAG00000002822, F775_04514,
F775_25015, F775_30863, F775_08442, F775_08278, F775_07584, F775_10133, F775_27890, F775_09531, F775_43224, F775_28570, EPlATAG00000001697, F775_18516, F775_24287, F775_15998, EPlATAG00000010113, EPlATAG00000002751, F775_27943, F775_42714, F775_42533, F775_05664, F775_29963, F775_15414, F775_32569, F775_27533, F775_29387,
F775_12436, F775_03751, F775_26045, F775_08451, F775_00428, EPlATAG00000010104, F775_32750, F775_12248, EPlATAG00000002889, EPlATAG00000002825, F775_08412, F775_07715, F775_07798, F775_14242, F775_14511, F775_26776, F775_20859, F775_33231, F775_18511, F775_04890, F775_33083, F775_07049, F775_32498, F775_10233, F775_06988,
F775_00061, F775_52093, F775_44040, F775_31642, F775_16600, F775_27302, F775_20860, F775_00473, F775_33102, F775_11560, F775_21803, F775_29348, F775_24401, F775_30054, F775_25040, F775_20490, F775_42945, F775_02759, F775_21407, F775_04330, EPlATAG00000010105, F775_10814, F775_32603, F775_02037, F775_09205,
F775_07685, F775_06616, F775_06729, F775_23506, F775_07532, F775_07467, F775_03735, F775_17214, F775_06302, EPlATAG00000000761, F775_18916, F775_52554, EPlATAG00000000111, F775_23726, F775_01049, EPlATAG00000002590, F775_09888, F775_25225, F775_32312, F775_04479, F775_20251, F775_24280, F775_43767, F775_25260, F775_19986,
F775_04026, F775_42312, F775_04489, F775_03549, F775_19501, F775_29492, F775_13001, F775_29903, F775_05267, F775_19865, F775_25349, F775_30591, F775_05657, F775_43714, F775_12384, F775_32601, F775_24655, F775_21322, EPlATAG00000000486, F775_24466, F775_16209, F775_04057, F775_26354, F775_02897, F775_04119,
EPlATAG00000001007, F775_24009, F775_19704, F775_18523, F775_03570, F775_13881, F775_27268, F775_14806, F775_16064, F775_33275, F775_14897, F775_43535, EPlATAG00000002185, F775_03877, F775_13085, F775_30250, F775_16461, F775_14575, F775_24661, F775_27160, F775_07105, F775_27361, F775_43819, F775_03861, F775_33278,
F775_07242, F775_17972, F775_03409, F775_30844, F775_07101, F775_29795, F775_15198, EPlATAG00000000359, F775_27940, F775_19028, F775_01369, F775_14515, F775_07734, F775_30682, EPlATAG00000000572, F775_06547, F775_16577, F775_27956, F775_42797, F775_08213, F775_05841, F775_15189, F775_30776, F775_04461, EPlATAG00000001872,
F775_24675, F775_43979, F775_31392, F775_07946, F775_00020, F775_20829, F775_18449, F775_04492, F775_25069, F775_15967, F775_07964, F775_13343, F775_21050, F775_07854, F775_07673, F775_23357, F775_04598, F775_28368, F775_00705, F775_26677, F775_18624, F775_09448, F775_02364, F775_08951, F775_12258,
EPlATAG00000000623, F775_03599, EPlATAG00000002158, F775_11148, F775_04979, F775_25501, F775_22259, F775_09195, F775_13898, F775_05714, F775_31691, F775_05694, F775_13086, F775_09285, F775_27531, F775_22556, F775_07075, F775_16104, F775_32572, F775_22138, F775_30819, EPlATAG00000001160, F775_13250, F775_27947, F775_00080,
F775_24083, F775_21498, F775_27498, F775_27474, F775_29796, F775_19706, EPlATAG00000010100, F775_08117, F775_28158, F775_03895, F775_02099, F775_07322, F775_43883, F775_21858, F775_24982, F775_23584, EPlATAG00000010088, F775_30056, F775_17419, EPlATAG00000002390, EPlATAG00000010065, F775_03996, F775_43640, F775_27816, F775_43056,
EPlATAG00000002669, F775_29682, F775_30501, F775_00430, F775_19688, F775_20104, F775_00085, F775_31013, EPlATAG00000010014, F775_17404, EPlATAG00000000226, F775_27933, F775_23178, F775_15396, F775_18380, F775_30042, F775_01826, F775_17973, F775_13984, F775_00583, F775_31330, F775_29749, F775_26886, F775_32160, F775_21965,
F775_26312, F775_09484, F775_42799, F775_04936, F775_20540, EPlATAG00000001001, F775_06714, F775_14527, F775_23406, F775_28282, F775_30384, F775_17368, EPlATAG00000000164, EPlATAG00000002426, F775_25973, F775_08465, EPlATAG00000010082, F775_06001, F775_06910, F775_11521, F775_22164, F775_32439, F775_16848, F775_28047, F775_19371,
EPlATAG00000000948, F775_09076, F775_24550, F775_27919, F775_10044, F775_10692, F775_10257, F775_27674, F775_23756, F775_11347, F775_00041, F775_13715, F775_29392, F775_23370, F775_21282, EPlATAG00000000984, F775_04266, F775_32618, F775_28254, F775_03871, EPlATAG00000000516, F775_02088, F775_16359, F775_26336, F775_42687,
F775_13834, F775_07570, F775_24389, F775_17750, F775_00960, F775_23849, EPlATAG00000001910, F775_17979, F775_00595, F775_19735, F775_18709, F775_27609, EPlATAG00000000962, F775_26980, F775_06922, F775_28240, F775_17364, F775_22214, F775_26606, F775_03718, F775_22908, F775_06698, F775_21948, F775_06887, F775_10494,
F775_12435, F775_15070, F775_10682, F775_30929, F775_24226, F775_16847, F775_29210, F775_04922, F775_14018, F775_18922, F775_32307, F775_22822, F775_16488, F775_32347, F775_27005, F775_05117, EPlATAG00000000461, F775_06973, F775_13404, F775_25838, F775_20132, F775_16348, F775_00941, F775_31369, F775_07249,
F775_14332, F775_18078, F775_10061, F775_24915, F775_28948, F775_06265, F775_01107, F775_11460, F775_02566, F775_13309, F775_08169, F775_19872, F775_52593, F775_08084, F775_25172, F775_08200, F775_43064, EPlATAG00000001430, F775_08029, F775_03254, F775_27097, F775_27634, F775_20165, F775_24921, F775_10531,
F775_43902, F775_22582, EPlATAG00000000232, F775_12546, F775_28250, F775_31794, F775_18888, F775_09324, F775_29944, EPlATAG00000003067, F775_30508, F775_27771, F775_10091, F775_23914, F775_27558, F775_00388, F775_32536, F775_22252, F775_09639, F775_12125, F775_17649, F775_32308, F775_15888, F775_07998, F775_42839,
F775_27395, F775_04210, EPlATAG00000010086, EPlATAG00000001221, F775_04763, F775_28031, F775_29019, EPlATAG00000000172, F775_11470, EPlATAG00000002186, F775_00387, F775_17559, F775_07869, F775_26944, F775_04396, F775_52464, F775_02541, F775_10834, EPlATAG00000002933, F775_17670, EPlATAG00000001083

Regulon: F775_33124 targets
